A KEGG organism pathway
Organism: Mycoplasma putrefaciens KS1 (Prokaryotes > Bacteria > Mycoplasmatota > Mycoplasma)
Derived from the reference map by orthology, which does not show that the pathway is active here.

[Reaction sequence 1]
Step 1: Pyruvate + Thiamin diphosphate => 2-(alpha-Hydroxyethyl)thiamine diphosphate. Pyruvate + Thiamin diphosphate <=> 2-(alpha-Hydroxyethyl)thiamine diphosphate + CO2 (R00014, EC 1.2.4.1). Catalysed by pyruvate dehydrogenase E1 component subunit alpha: pdhA (MPUT_0559); pyruvate dehydrogenase E1 component subunit beta: pdhB (MPUT_0558).
Step 2: 2-(alpha-Hydroxyethyl)thiamine diphosphate + Enzyme N6-(lipoyl)lysine <=> [Dihydrolipoyllysine-residue acetyltransferase] S-acetyldihydrolipoyllysine + Thiamin diphosphate (R03270, EC 1.2.4.1). Catalysed by pyruvate dehydrogenase E1 component subunit alpha: pdhA; pyruvate dehydrogenase E1 component subunit beta: pdhB.
Step 3: [Dihydrolipoyllysine-residue acetyltransferase] S-acetyldihydrolipoyllysine => Acetyl-CoA + Enzyme N6-(dihydrolipoyl)lysine. Acetyl-CoA + Enzyme N6-(dihydrolipoyl)lysine <=> CoA + [Dihydrolipoyllysine-residue acetyltransferase] S-acetyldihydrolipoyllysine (R02569, EC 2.3.1.12). Catalysed by pyruvate dehydrogenase E2 component (dihydrolipoyllysine-residue acetyltransferase): pdhC (MPUT_0557).
- Alternative to steps 1-3: Pyruvate => Acetyl-CoA. Pyruvate + CoA + NAD+ <=> Acetyl-CoA + CO2 + NADH + H+ (R00209, EC 1.2.1.104). Catalysed by pyruvate dehydrogenase E1 component subunit alpha: pdhA; pyruvate dehydrogenase E1 component subunit beta: pdhB; dihydrolipoyl dehydrogenase: pdhD (MPUT_0556), MPUT_0564; pyruvate dehydrogenase E2 component (dihydrolipoyllysine-residue acetyltransferase): pdhC.
Step 4: Enzyme N6-(dihydrolipoyl)lysine <=> Enzyme N6-(lipoyl)lysine. Enzyme N6-(dihydrolipoyl)lysine + NAD+ <=> Enzyme N6-(lipoyl)lysine + NADH + H+ (R07618, EC 1.8.1.4). Catalysed by dihydrolipoyl dehydrogenase: pdhD, MPUT_0564.

[Further reactions]
- Dihydrolipoylprotein <=> Lipoylprotein. Dihydrolipoylprotein + NAD+ <=> Lipoylprotein + NADH + H+ (R03815, EC 1.8.1.4). Catalysed by dihydrolipoyl dehydrogenase: pdhD, MPUT_0564.
- (R)-Lipoate => Lipoyl-AMP. ATP + (R)-Lipoate <=> Diphosphate + Lipoyl-AMP (R07770, EC 6.3.1.20). Catalysed by lipoate---protein ligase: lplA (MPUT_0112), MPUT_0560.
- Octanoic acid => [Lipoyl-carrier protein E2]-N6-octanoyl-L-lysine. ATP + Octanoic acid + Lipoyl-carrier protein E2 <=> [Lipoyl-carrier protein E2]-N6-octanoyl-L-lysine + AMP + Diphosphate (R12429, EC 6.3.1.20). Catalysed by lipoate---protein ligase: lplA, MPUT_0560.
- (R)-Lipoate => Lipoylprotein. ATP + (R)-Lipoate + Glycine cleavage system H <=> Lipoylprotein + AMP + Diphosphate (R12433, EC 6.3.1.20). Catalysed by lipoate---protein ligase: lplA, MPUT_0560.
- Dihydrolipoate => Dihydrolipoyl-AMP. ATP + Dihydrolipoate <=> Dihydrolipoyl-AMP + Diphosphate (R12434). Catalysed by lipoate---protein ligase: lplA, MPUT_0560.
- (R)-Lipoate => Enzyme N6-(lipoyl)lysine. ATP + (R)-Lipoate + Lipoyl-carrier protein E2 <=> Enzyme N6-(lipoyl)lysine + AMP + Diphosphate (R12449, EC 6.3.1.20). Catalysed by lipoate---protein ligase: lplA, MPUT_0560.

This pathway is Lipoic acid metabolism - Mycoplasma putrefaciens KS1.
KEGG pathway mpf00785
Class: Metabolism > Metabolism of cofactors and vitamins

[Modules complete in this genome]
- Pyruvate oxidation, pyruvate => acetyl-CoA (M00307)
